A KEGG organism pathway
Organism: Streptomyces luomodiensis (Prokaryotes > Bacteria > Actinomycetota > Streptomyces)
The steps and any description are KEGG's general ones. This genome's genes are matched to them by orthology.

## Reactions
  3-Cyano-L-alanine => gamma-Glutamyl-beta-cyanoalanine. 3-Cyano-L-alanine + L-Glutamate <=> gamma-Glutamyl-beta-cyanoalanine + H2O (R03970, EC 2.3.2.2). Catalysed by gamma-glutamyltranspeptidase / glutathione hydrolase: PS467_08470, PS467_24895, PS467_25895, ggt (PS467_31535).
  3-Aminopropiononitrile => gamma-Glutamyl-beta-aminopropiononitrile. 3-Aminopropiononitrile + L-Glutamate <=> gamma-Glutamyl-beta-aminopropiononitrile + H2O (R03971, EC 2.3.2.2). Catalysed by gamma-glutamyltranspeptidase / glutathione hydrolase: PS467_08470, PS467_24895, PS467_25895, ggt.
  Dhurrin => (S)-4-Hydroxymandelonitrile. Dhurrin + H2O <=> (S)-4-Hydroxymandelonitrile + beta-D-Glucose (R10035, EC 3.2.1.21). Catalysed by beta-glucosidase: PS467_02105, bglX (PS467_04225), PS467_13830, PS467_29590, PS467_40525; beta-glucosidase: PS467_08040, PS467_16070.
  Glycine <=> L-Serine. 5,10-Methylenetetrahydrofolate + Glycine + H2O <=> Tetrahydrofolate + L-Serine (R00945, EC 2.1.2.1). Catalysed by glycine hydroxymethyltransferase: PS467_18350, PS467_28030, PS467_28710.
  Prunasin => Mandelonitrile. Prunasin + H2O <=> Mandelonitrile + D-Glucose (R02558, EC 3.2.1.21). Catalysed by beta-glucosidase: PS467_02105, bglX, PS467_13830, PS467_29590, PS467_40525; beta-glucosidase: PS467_08040, PS467_16070.
  Amygdalin => Prunasin. Prunasin + D-Glucose <=> Amygdalin + H2O (R02985, EC 3.2.1.21). Catalysed by beta-glucosidase: PS467_02105, bglX, PS467_13830, PS467_29590, PS467_40525; beta-glucosidase: PS467_08040, PS467_16070.
  Lotaustralin => (2R)-2-Hydroxy-2-methylbutanenitrile. Lotaustralin + H2O <=> (2R)-2-Hydroxy-2-methylbutanenitrile + beta-D-Glucose (R10039, EC 3.2.1.21). Catalysed by beta-glucosidase: PS467_02105, bglX, PS467_13830, PS467_29590, PS467_40525; beta-glucosidase: PS467_08040, PS467_16070.
  Linamarin => Acetone cyanohydrin. Linamarin + H2O <=> Acetone cyanohydrin + beta-D-Glucose (R10040, EC 3.2.1.21). Catalysed by beta-glucosidase: PS467_02105, bglX, PS467_13830, PS467_29590, PS467_40525; beta-glucosidase: PS467_08040, PS467_16070.

This pathway is Cyanoamino acid metabolism - Streptomyces luomodiensis.
KEGG pathway sluo00460
Class: Metabolism > Metabolism of other amino acids
